Tetrahydrofolate interconversion in Ictidomys tridecemlineatus

Class: One-carbon metabolism. Proteins placed by automatic annotation (unreviewed entries).

Member: glycine hydroxymethyltransferase (EC 2.1.2.1). Genes: Shmt2 (I3MKW9), Shmt1 (I3MP56)
  (6R)-5,10-methylene-5,6,7,8-tetrahydrofolate + glycine + H2O = (6S)-5,6,7,8-tetrahydrofolate + L-serine [RHEA:15481]
Member: methylenetetrahydrofolate reductase (NADPH) (EC 1.5.1.53); methylenetetrahydrofolate reductase [NAD(P)H] (EC 1.5.1.20). Genes: MTHFR (I3MA17)
  (6S)-5-methyl-5,6,7,8-tetrahydrofolate + NADP(+) = (6R)-5,10-methylene-5,6,7,8-tetrahydrofolate + NADPH + H(+) [RHEA:19817]
Member: methylenetetrahydrofolate dehydrogenase (NADP(+)) (EC 1.5.1.5); formate--tetrahydrofolate ligase (EC 6.3.4.3). Genes: Mthfd1l (I3MGD5)
  (6R)-5,10-methylene-5,6,7,8-tetrahydrofolate + NADP(+) = (6R)-5,10-methenyltetrahydrofolate + NADPH [RHEA:22812]
  (6S)-5,6,7,8-tetrahydrofolate + formate + ATP = (6R)-10-formyltetrahydrofolate + ADP + phosphate [RHEA:20221]
Member: methenyltetrahydrofolate cyclohydrolase (EC 3.5.4.9); methylenetetrahydrofolate dehydrogenase (NADP(+)) (EC 1.5.1.5); formate--tetrahydrofolate ligase (EC 6.3.4.3). Genes: Mthfd1 (I3MPW2)
  (6R)-5,10-methenyltetrahydrofolate + H2O = (6R)-10-formyltetrahydrofolate + H(+) [RHEA:23700]
  (6R)-5,10-methylene-5,6,7,8-tetrahydrofolate + NADP(+) = (6R)-5,10-methenyltetrahydrofolate + NADPH [RHEA:22812]
  (6S)-5,6,7,8-tetrahydrofolate + formate + ATP = (6R)-10-formyltetrahydrofolate + ADP + phosphate [RHEA:20221]
